A KEGG organism pathway
Organism: Alexandromys fortis (reed vole) (Eukaryotes > Animals > Mammals > Rodents)
Genes are placed on KEGG's reference pathway by orthology. The organism may not use every step.

## Interactions and regulation (reference wiring, genes placed by orthology)
  Key: -> activation, -| inhibition, => induced expression, =| repressed expression, --- binding, -+- dissociation, ..> indirect effect, -/- lost interaction, ... state change.
  Prostaglandin E2 -> Ptger2/Ptger4
  Ptger2/Ptger4 -> 126508019 [GNAS]/126508023 [GNAS]
  126508019 [GNAS]/126508023 [GNAS] -> Adcy1 group (Adcy1, Adcy2, Adcy3, Adcy4, Adcy5, Adcy6, Adcy7, Adcy8, Adcy9)
  Adcy1 group -> 3',5'-Cyclic AMP
  3',5'-Cyclic AMP -> Prkaca/Prkacb/126512697 [PKA]
  Prkaca/Prkacb/126512697 [PKA] -> Trpv1 (phosphorylation)
  Prkaca/Prkacb/126512697 [PKA] -> Trpv4 (indirect effect)
  Prkaca/Prkacb/126512697 [PKA] -| Trpm8 (indirect effect)
  Serotonin -> Htr2b/Htr2c
  Htr2b/Htr2c -> 126510731 [GNAQ]
  126510731 [GNAQ] -> Pla2g4c group (Pla2g4c, Pla2g4d, Pla2g4b, Pla2g4e, Pla2g4f, Pla2g4a, Pla2g6); Plcb1 group (Plcb1, Plcb4, Plcb2, Plcb3)
  Pla2g4c group -> Arachidonate
  Plcb1 group -> D-myo-Inositol 1,4,5-trisphosphate; Diacylglycerol
  D-myo-Inositol 1,4,5-trisphosphate -> Itpr1/Itpr2/Itpr3
  Diacylglycerol -> Prkce
  Prkce -> Ppp1cb group (Ppp1cb, Ppp1ca, Ppp1cc, 126488330 [PPP1C], 126488640 [PPP1C]); Trpv1
  Prkce -> Trpa1 (phosphorylation)
  Ppp1cb group -| Trpm8 (dephosphorylation)
  126504268 [KNG]/126504348 [KNG] -> Bdkrb1/Bdkrb2
  Bdkrb1/Bdkrb2 -> 126510731 [GNAQ]
  Pla2g4c group -> Arachidonate/(5Z,7E,9E,14Z,17Z)-Icosapentaenoate; Lysophospholipid
  Arachidonate/(5Z,7E,9E,14Z,17Z)-Icosapentaenoate -| Trpm8
  Lysophospholipid -> Trpm8
  5,6-EET/8,9-EET -> Trpv4
  F2rl1 -> 126510731 [GNAQ]
  Diacylglycerol -> Prkca group (Prkca, Prkcb, Prkcg, Prkcd, Prkce, Prkch, Prkcq)
  Prkca group -> Trpv4 (phosphorylation)
  Histamine -> Hrh1
  Hrh1 -> 126510731 [GNAQ]
  ATP -> P2ry2
  P2ry2 -> 126510731 [GNAQ]
  Calcium cation -> Prkce; Trpa1
  12(S)-HPETE -> Trpv1
  H+ -> Trpv1; Asic1 group (Asic1, Asic2, Asic3, Asic4, Asic5)
  Calcium cation -> Trpv1; Calm3 group (Calm3, Calm2, Calm1, Calml4, 126506775 [CALM], 126506795 [CALM])
  Calm3 group -> Camk2g group (Camk2g, Camk2b, Camk2d, Camk2a)
  Camk2g group -> Trpv1 (phosphorylation)
  Capsaicin -> Trpv1
  12(S)-HPETE/15(S)-HPETE/5(S)-HETE -> Trpv1
  Phorbol -> Trpv4
  Il1b -> Il1r1/Il1rap
  Il1r1/Il1rap -> Map2k3/Map2k6 (indirect effect)
  Map2k3/Map2k6 -> Mapk12 group (Mapk12, Mapk11, Mapk13, Mapk14, Mapk8, Mapk10, Mapk9)
  Mapk12 group -> Trpv1 (indirect effect)
  Resiniferatoxin -> Trpv1
  N-Arachidonyldopamine -> Trpv1
  Anandamide -> Trpv1
  Ethanol -> Trpv1
  Igf1 -> Trpv2
  (-)-Menthol -> Trpm8
  Icilin -> Trpm8
  1,8-Cineole -> Trpm8
  Cinnamaldehyde -> Trpa1
  Allyl isothiocyanate -> Trpa1
  Allicin -> Trpa1
  Ngf -> Ntrk1
  Ntrk1 -> Plcg1/Plcg2; Pik3ca group (Pik3ca, Pik3cb, Pik3cd, Pik3r2, Pik3r3, Pik3r1)
  Pik3ca group -> Prkcd
  Prkcd -> Src
  Src -> Trpv1 (phosphorylation)
  Trpv1 -> Trpv1 (indirect effect)
  Plcg1/Plcg2 -> Diacylglycerol; D-myo-Inositol 1,4,5-trisphosphate
  Prkce -> Trpv1 (phosphorylation)
  (+)-Camphor/(-)-Camphor -> Trpv3
  2-Aminoethyl diphenylborinate -> Trpv3
  Icilin -> Trpa1

## Genes
  Alox12 (126513995): polyunsaturated fatty acid lipoxygenase ALOX12 isoform X1 [K00458; EC 1.13.11.31]
  126514127: polyunsaturated fatty acid (12S)/(13S)-lipoxygenase, epidermal-type [K00458; EC 1.13.11.31]
  Pik3ca (126499173): phosphatidylinositol 4,5-bisphosphate 3-kinase catalytic subunit alpha isoform [K00922; EC 2.7.1.153]
  Pik3cb (126499912): phosphatidylinositol 4,5-bisphosphate 3-kinase catalytic subunit beta isoform isoform X1 [K00922; EC 2.7.1.153]
  Pik3cd (126508229): phosphatidylinositol 4,5-bisphosphate 3-kinase catalytic subunit delta isoform isoform X1 [K00922; EC 2.7.1.153]
  Plcg1 (126506998): 1-phosphatidylinositol 4,5-bisphosphate phosphodiesterase gamma-1 isoform X1 [K01116; EC 3.1.4.11]
  Calm3 (126494792): calmodulin-3 [K02183]
  Calm2 (126504141): calmodulin-2 [K02183]
  126506775: calmodulin-like protein 3 [K02183]
  126506795: calmodulin-4-like isoform X1 [K02183]
  Calm1 (126507242): calmodulin-1 [K02183]
  Calml4 (126507402): calmodulin-like protein 4 isoform X1 [K02183]
  Ngf (126510837): beta-nerve growth factor [K02582]
  Pik3r2 (126491758): phosphatidylinositol 3-kinase regulatory subunit beta [K02649]
  Pik3r3 (126494148): phosphatidylinositol 3-kinase regulatory subunit gamma [K02649]
  Pik3r1 (126512534): phosphatidylinositol 3-kinase regulatory subunit alpha isoform X1 [K02649]
  Prkca (126514970): protein kinase C alpha type [K02677; EC 2.7.11.13]
  Ntrk1 (126486514): high affinity nerve growth factor receptor [K03176; EC 2.7.10.1]
  126504268: T-kininogen 2-like isoform X1 [K03898]
  126504348: T-kininogen 2-like [K03898]
  Bdkrb1 (126509114): bradykinin receptor B1 [K03915]
  Bdkrb2 (126509113): bradykinin receptor B2 [K03916]
  Hrh1 (126505576): histamine receptor H1 [K04149]
  Htr2b (126489079): 5-hydroxytryptamine receptor 2 [K04157]
  Htr2c (126492584): 5-hydroxytryptamine receptor 2 [K04157]
  F2rl1 (126508583): coagulation factor II (thrombin) receptor-like 1 [K04234]
  Ptger2 (126513862): prostaglandin E receptor 2 [K04259]
  Ptger4 (126499668): prostaglandin E receptor 4 [K04261]
  P2ry2 (126488874): P2Y purinoceptor 2 [K04269]
  Prkaca (126487741): cAMP-dependent protein kinase catalytic subunit alpha [K04345; EC 2.7.11.11]
  Prkacb (126512376): cAMP-dependent protein kinase catalytic subunit beta isoform X1 [K04345; EC 2.7.11.11]
  126512697: cAMP-dependent protein kinase catalytic subunit alpha-like [K04345; EC 2.7.11.11]
  Il1r1 (126496981): interleukin-1 receptor type 1 [K04386]
  Map2k3 (126514653): dual specificity mitogen-activated protein kinase kinase 3 isoform X1 [K04432; EC 2.7.12.2]
  Map2k6 (126500469): dual specificity mitogen-activated protein kinase kinase 6 isoform X1 [K04433; EC 2.7.12.2]
  Mapk8 (126500615): mitogen-activated protein kinase 8 isoform X1 [K04440; EC 2.7.11.24]
  Mapk10 (126509741): mitogen-activated protein kinase 10 isoform X1 [K04440; EC 2.7.11.24]
  Mapk9 (126511413): mitogen-activated protein kinase 9 isoform X1 [K04440; EC 2.7.11.24]
  Mapk12 (126492719): mitogen-activated protein kinase 12 isoform X1 [K04441; EC 2.7.11.24]
  Mapk11 (126492755): mitogen-activated protein kinase 11 isoform X1 [K04441; EC 2.7.11.24]
  Mapk13 (126501977): mitogen-activated protein kinase 13 isoform X1 [K04441; EC 2.7.11.24]
  Mapk14 (126502008): mitogen-activated protein kinase 14 isoform X1 [K04441; EC 2.7.11.24]
  Camk2g (126491386): calcium/calmodulin-dependent protein kinase type II subunit gamma isoform X1 [K04515; EC 2.7.11.17]
  Camk2b (126500968): calcium/calmodulin-dependent protein kinase type II subunit beta isoform X1 [K04515; EC 2.7.11.17]
  Camk2d (126501684): calcium/calmodulin-dependent protein kinase type II subunit delta isoform X1 [K04515; EC 2.7.11.17]
  Camk2a (126511114): calcium/calmodulin-dependent protein kinase type II subunit alpha isoform X1 [K04515; EC 2.7.11.17]
  Il1b (126496850): interleukin-1 beta [K04519]
  126508019: guanine nucleotide-binding protein G(s) subunit alpha [K04632]
  126508023: guanine nucleotide-binding protein G(s) subunit alpha [K04632]
  126510731: guanine nucleotide-binding protein G(q) subunit alpha [K04634]
  Il1rap (126512301): interleukin-1 receptor accessory protein isoform X1 [K04723]
  Asic2 (126492351): acid-sensing ion channel 2 [K04828]
  Asic1 (126488755): acid-sensing ion channel 1 [K04829]
  Asic3 (126489455): acid-sensing ion channel 3 [K04830]
  Asic4 (126512939): acid-sensing ion channel 4 [K04831]
  Asic5 (126511589): acid-sensing ion channel 5 [K04832]
  Itpr1 (126490074): inositol 1,4,5-triphosphate receptor type 1 [K04958]
  Itpr2 (126515231): inositol 1,4,5-triphosphate receptor type 2 [K04959]
  Itpr3 (126499493): inositol 1,4,5-triphosphate receptor type 3 [K04960]
  Trpv2 (126514694): transient receptor potential cation channel subfamily V member 2 [K04971]
  Trpv3 (126514033): transient receptor potential cation channel subfamily V member 3 [K04972]
  Trpv4 (126488023): transient receptor potential cation channel subfamily V member 4 [K04973]
  Trpm8 (126514299): transient receptor potential cation channel subfamily M member 8 [K04983]
  Trpa1 (126501455): transient receptor potential cation channel subfamily A member 1 [K04984]
  Trpv1 (126514018): transient receptor potential cation channel subfamily V member 1 [K05222]
  Igf1 (126503857): insulin-like growth factor I isoform X1 [K05459]
  Src (126507045): proto-oncogene tyrosine-protein kinase Src [K05704; EC 2.7.10.2]
  Plcb1 (126494829): 1-phosphatidylinositol 4,5-bisphosphate phosphodiesterase beta-1 isoform X1 [K05858; EC 3.1.4.11]
  Plcb4 (126496688): 1-phosphatidylinositol 4,5-bisphosphate phosphodiesterase beta-4 isoform X1 [K05858; EC 3.1.4.11]
  Plcb2 (126496753): 1-phosphatidylinositol 4,5-bisphosphate phosphodiesterase beta-2 isoform X1 [K05858; EC 3.1.4.11]
  Plcb3 (126498359): 1-phosphatidylinositol 4,5-bisphosphate phosphodiesterase beta-3 [K05858; EC 3.1.4.11]
  Plcg2 (126502936): 1-phosphatidylinositol 4,5-bisphosphate phosphodiesterase gamma-2 [K05859; EC 3.1.4.11]
  Prkcd (126511136): protein kinase C delta type isoform X1 [K06068; EC 2.7.11.13]
  126488330: serine/threonine-protein phosphatase PP1-alpha catalytic subunit-like [K06269; EC 3.1.3.16]
  126488640: serine/threonine-protein phosphatase PP1-alpha catalytic subunit-like [K06269; EC 3.1.3.16]
  Ppp1cb (126494310): serine/threonine-protein phosphatase PP1-beta catalytic subunit [K06269; EC 3.1.3.16]
  Ppp1ca (126498518): serine/threonine-protein phosphatase PP1-alpha catalytic subunit [K06269; EC 3.1.3.16]
  Ppp1cc (126511688): serine/threonine-protein phosphatase PP1-gamma catalytic subunit isoform X1 [K06269; EC 3.1.3.16]
  126503086: cytochrome P450 2C27 isoform X1 [K07413; EC 1.14.14.1]
  126511071: cytochrome P450 2C18 isoform X1 [K07413; EC 1.14.14.1]
  126511077: cytochrome P450 2C55 [K07413; EC 1.14.14.1]
  126511085: cytochrome P450 2C18-like isoform X1 [K07413; EC 1.14.14.1]
  126498042: cytochrome P450 2J4-like isoform X1 [K07418; EC 1.14.14.1, 1.14.14.73, 1.14.14.74, 1.14.14.75]
  126498043: cytochrome P450 2J4-like isoform X1 [K07418; EC 1.14.14.1, 1.14.14.73, 1.14.14.74, 1.14.14.75]
  126498046: cytochrome P450 2J3 isoform X1 [K07418; EC 1.14.14.1, 1.14.14.73, 1.14.14.74, 1.14.14.75]
  126498047: cytochrome P450 2J4 [K07418; EC 1.14.14.1, 1.14.14.73, 1.14.14.74, 1.14.14.75]
  126498076: cytochrome P450 2J4-like [K07418; EC 1.14.14.1, 1.14.14.73, 1.14.14.74, 1.14.14.75]
  126498100: cytochrome P450 2J4-like [K07418; EC 1.14.14.1, 1.14.14.73, 1.14.14.74, 1.14.14.75]
  126508049: cytochrome P450 2J4-like [K07418; EC 1.14.14.1, 1.14.14.73, 1.14.14.74, 1.14.14.75]
  126495749: cytochrome P450 4A11-like [K07425; EC 1.14.14.80]
  126495750: cytochrome P450 4A12B isoform X1 [K07425; EC 1.14.14.80]
  126515836: cytochrome P450 4A10 isoform X1 [K07425; EC 1.14.14.80]
  126515837: cytochrome P450 4A10-like isoform X1 [K07425; EC 1.14.14.80]
  Adcy1 (126500995): adenylate cyclase type 1 [K08041; EC 4.6.1.1]
  Adcy2 (126503179): adenylate cyclase type 2 [K08042; EC 4.6.1.1]
  Adcy3 (126490736): adenylate cyclase type 3 isoform X1 [K08043; EC 4.6.1.1]
  Adcy4 (126490851): adenylate cyclase type 4 isoform X1 [K08044; EC 4.6.1.1]
  Adcy5 (126512151): adenylate cyclase type 5 [K08045; EC 4.6.1.1]
  Adcy6 (126493775): adenylate cyclase type 6 [K08046; EC 4.6.1.1]
  Adcy7 (126487138): adenylate cyclase type 7 isoform X1 [K08047; EC 4.6.1.1]
  Adcy8 (126503596): adenylate cyclase type 8 [K08048; EC 4.6.1.1]
  Adcy9 (126492532): adenylate cyclase type 9 isoform X1 [K08049; EC 4.6.1.1]
  Pla2g4c (126494649): cytosolic phospholipase A2 gamma isoform X1 [K16342; EC 3.1.1.4]
  Pla2g4d (126495156): cytosolic phospholipase A2 delta [K16342; EC 3.1.1.4]
  Pla2g4b (126495559): cytosolic phospholipase A2 beta isoform X1 [K16342; EC 3.1.1.4]
  Pla2g4e (126496837): cytosolic phospholipase A2 epsilon isoform X1 [K16342; EC 3.1.1.4]
  Pla2g4f (126496849): cytosolic phospholipase A2 zeta isoform X1 [K16342; EC 3.1.1.4]
  Pla2g4a (126514185): cytosolic phospholipase A2 [K16342; EC 3.1.1.4]
  Pla2g6 (126515802): 85/88 kDa calcium-independent phospholipase A2 isoform X1 [K16343; EC 3.1.1.4]
  Prkce (126504040): protein kinase C epsilon type [K18050; EC 2.7.11.13]
  Prkch (126508451): protein kinase C eta type [K18051; EC 2.7.11.13]
  Prkcq (126506776): protein kinase C theta type [K18052; EC 2.7.11.13]
  Prkcb (126502354): protein kinase C beta type isoform X1 [K19662; EC 2.7.11.13]
  Prkcg (126493096): protein kinase C gamma type [K19663; EC 2.7.11.13]

Name of this pathway: Inflammatory mediator regulation of TRP channels - Alexandromys fortis (reed vole)
KEGG pathway mfot04750
Class: Organismal Systems > Sensory system
